# Ribosome - Schlesneria sp. DSM 10557
KEGG pathway schl03010
Organism: Schlesneria sp. DSM 10557 (Prokaryotes > Bacteria > Planctomycetota > Schlesneria)
Derived from the reference map by orthology, which does not show that the pathway is active here.
Only part of this genome's gene assignments is listed here.
Class: Genetic Information Processing > Translation

[Genes]
  rplA (QJS52_18305): large subunit ribosomal protein L1 [K02863]
  rplJ (QJS52_18310): large subunit ribosomal protein L10 [K02864]
  rplK (QJS52_18300): large subunit ribosomal protein L11 [K02867]
  rplN (QJS52_18400): large subunit ribosomal protein L14 [K02874]
  rplO (QJS52_18440): large subunit ribosomal protein L15 [K02876]
  rplP (QJS52_18385): large subunit ribosomal protein L16 [K02878]
  rplR (QJS52_18430): large subunit ribosomal protein L18 [K02881]
  rplT (QJS52_14600): large subunit ribosomal protein L20 [K02887]
  rplU (QJS52_17395): large subunit ribosomal protein L21 [K02888]
  rplV (QJS52_18375): large subunit ribosomal protein L22 [K02890]
  rplW (QJS52_18360): large subunit ribosomal protein L23 [K02892]
  rplX (QJS52_18405): large subunit ribosomal protein L24 [K02895]
  rpmA (QJS52_16310): large subunit ribosomal protein L27 [K02899]
  rpmB (QJS52_16775): large subunit ribosomal protein L28 [K02902]
  rpmC (QJS52_18390): large subunit ribosomal protein L29 [K02904]
  rplC (QJS52_18350): large subunit ribosomal protein L3 [K02906]
  rpmF (QJS52_10420): large subunit ribosomal protein L32 [K02911]
  rpmG (QJS52_18280): large subunit ribosomal protein L33 [K02913]
  rpmI (QJS52_14595): large subunit ribosomal protein L35 [K02916]
  rpmJ (QJS52_18450): large subunit ribosomal protein L36 [K02919]
  rplE (QJS52_18410): large subunit ribosomal protein L5 [K02931]
  rplL (QJS52_18315): large subunit ribosomal protein L7/L12 [K02935]
  rplI (QJS52_24180): large subunit ribosomal protein L9 [K02939]
  rpsK (QJS52_18460): small subunit ribosomal protein S11 [K02948]
  rpsL (QJS52_18330): small subunit ribosomal protein S12 [K02950]
  rpsM (QJS52_18455): small subunit ribosomal protein S13 [K02952]
  rpsO (QJS52_07725): small subunit ribosomal protein S15 [K02956]
  rpsQ (QJS52_18395): small subunit ribosomal protein S17 [K02961]
  rpsR (QJS52_03060): small subunit ribosomal protein S18 [K02963]
  rpsS (QJS52_18370): small subunit ribosomal protein S19 [K02965]
  rpsB (QJS52_06945): small subunit ribosomal protein S2 [K02967]
  rpsU (QJS52_20440): small subunit ribosomal protein S21 [K02970]
  rpsC (QJS52_18380): small subunit ribosomal protein S3 [K02982]
  rpsD (QJS52_23135): small subunit ribosomal protein S4 [K02986]
  rpsE (QJS52_18435): small subunit ribosomal protein S5 [K02988]
  rpsF (QJS52_24190): small subunit ribosomal protein S6 [K02990]
  rpsG (QJS52_18335): small subunit ribosomal protein S7 [K02992]
  rpsH (QJS52_18420): small subunit ribosomal protein S8 [K02994]
  rpsI (QJS52_23360): small subunit ribosomal protein S9 [K02996]
